Glycine cleavage in Haematobacter massiliensis OT1

Genome GCF_004328555.1 (Alphaproteobacteria); 5 of 5 orthologous groups present.

- GcvP1, Glycine cleavage system protein P (pyridoxal-binding), N-terminal domain (COG0403; EC 1.4.4.2): HmaOT1_RS13075 (WP_035709378.1, 945 aa)
  N(6)-[(R)-lipoyl]-L-lysyl-[glycine-cleavage complex H protein] + glycine + H(+) = N(6)-[(R)-S(8)-aminomethyldihydrolipoyl]-L-lysyl-[glycine-cleavage complex H protein] + CO2
- GcvP2, Glycine cleavage system protein P (pyridoxal-binding), C-terminal domain (COG1003; EC 1.4.4.2): HmaOT1_RS13075 (WP_035709378.1, 945 aa)
  N(6)-[(R)-lipoyl]-L-lysyl-[glycine-cleavage complex H protein] + glycine + H(+) = N(6)-[(R)-S(8)-aminomethyldihydrolipoyl]-L-lysyl-[glycine-cleavage complex H protein] + CO2
- GcvT, Glycine cleavage system protein T (aminomethyltransferase) (COG0404; EC 2.1.2.10): HmaOT1_RS07025 (WP_035712725.1, 829 aa), HmaOT1_RS09200 (WP_035706296.1, 1005 aa), HmaOT1_RS13090 (WP_035709384.1, 371 aa)
  N(6)-[(R)-S(8)-aminomethyldihydrolipoyl]-L-lysyl-[protein] + (6S)-5,6,7,8-tetrahydrofolate = N(6)-[(R)-dihydrolipoyl]-L-lysyl-[protein] + (6R)-5,10-methylene-5,6,7,8-tetrahydrofolate + NH4(+)
- GcvH, Glycine cleavage system protein H (lipoate-binding) (COG0509): HmaOT1_RS13085 (WP_035709617.1, 119 aa)
- Lpd, Dihydrolipoyl dehydrogenase (COG1249; EC 1.8.1.4): HmaOT1_RS02920 (WP_035707533.1, 462 aa), HmaOT1_RS03920 (WP_035707925.1, 462 aa), HmaOT1_RS06815 (WP_035712789.1, 464 aa), HmaOT1_RS11645 (WP_035708771.1, 451 aa), HmaOT1_RS18910 (WP_035712158.1, 689 aa)
  N(6)-[(R)-dihydrolipoyl]-L-lysyl-[protein] + NAD(+) = N(6)-[(R)-lipoyl]-L-lysyl-[protein] + NADH + H(+)
